acute promyelocytic leukemia with PLZF/RARA
Mus musculus, Rat Genome Database disease ontology annotations

This disease is an acute promyelocytic leukemia that is characterized by cervical lymphadenopathy, absence of hepatosplenomegaly, bone marrow hypercellularity with 69% APL-like promyelocytes, and the t(11;17) (q23;21) translocation generating a PLZF-RARA fusion gene.

Identifier: DOID:9007200
Synonyms: acute promyelocytic leukemia, PLZF/RARA type; ZBTB16-related condition
Parent terms: is a acute promyelocytic leukemia
Evidence codes: ISO sequence orthology

Genes annotated directly (1):
- Zbtb16 (zinc finger and BTB domain containing 16): ISO from ClinVar PMID:28492532
